# Cell wall organisation > cell wall proteins > expansin activities > alpha-like-class expansin

Organism: Brachypodium distachyon
Source: MapMan bin assignment (PLAZA 5.0)

Genes assigned to this bin (4):
- LOC100828765 (expansin-like A1)
- LOC100829067 (expansin-like A1)
- LOC100831621 (expansin-like A3)
- LOC100836970 (expansin-like A2)

Identifier: 21.4.2.2
Parent bin: Cell wall organisation > cell wall proteins > expansin activities
